ecHepG2_batch (ecModels, ecHepG2): Fatty acid activation (cytosolic) (part 2 of 4)
Organism: Homo sapiens
885 reactions and 10 genes.

233. (reversible) (No5)
   0.00023148 prot_Q9UKU0 [extracellular] + pmet_HMR_0241_REV [cytosol] -> (10Z)-heptadecenoic acid [cytosol] + ATP [cytosol] + CoA [cytosol]
   Genes: ACSL6

234. (reversible) (No6)
   0.00023148 prot_Q9ULC5 [extracellular] + pmet_HMR_0241_REV [cytosol] -> (10Z)-heptadecenoic acid [cytosol] + ATP [cytosol] + CoA [cytosol]
   Genes: ACSL5

235. (No2)
   0.0095785 prot_O95573 [extracellular] + pmet_HMR_0241 [cytosol] -> (10Z)-heptadecenoyl-CoA [cytosol] + AMP [cytosol] + PPi [cytosol]
   Genes: ACSL3

236. (No3)
   0.0095785 prot_O14975 [extracellular] + pmet_HMR_0241 [cytosol] -> (10Z)-heptadecenoyl-CoA [cytosol] + AMP [cytosol] + PPi [cytosol]
   Genes: SLC27A2

237. (No4)
   0.0095785 prot_P33121 [extracellular] + pmet_HMR_0241 [cytosol] -> (10Z)-heptadecenoyl-CoA [cytosol] + AMP [cytosol] + PPi [cytosol]
   Genes: ACSL1

238. (No5)
   0.0095785 prot_Q9UKU0 [extracellular] + pmet_HMR_0241 [cytosol] -> (10Z)-heptadecenoyl-CoA [cytosol] + AMP [cytosol] + PPi [cytosol]
   Genes: ACSL6

239. (No6)
   0.0095785 prot_Q9ULC5 [extracellular] + pmet_HMR_0241 [cytosol] -> (10Z)-heptadecenoyl-CoA [cytosol] + AMP [cytosol] + PPi [cytosol]
   Genes: ACSL5

240. (arm)
   9-heptadecenoyl-CoA + AMP + PPi -> pmet_HMR_0245  (cytosol)
   Genes: ACSL4 or ACSL3 or SLC27A2 or ACSL1 or ACSL6 or ACSL5

241. (No1)
   0.00023148 prot_O60488 [extracellular] + pmet_HMR_0245 [cytosol] -> 9-heptadecylenic acid [cytosol] + ATP [cytosol] + CoA [cytosol]
   Genes: ACSL4

242. (reversible) (arm)
   9-heptadecylenic acid + ATP + CoA -> pmet_HMR_0245_REV  (cytosol)
   Genes: ACSL4 or ACSL3 or SLC27A2 or ACSL1 or ACSL6 or ACSL5

243. (reversible) (No1)
   0.0095785 prot_O60488 [extracellular] + pmet_HMR_0245_REV [cytosol] -> 9-heptadecenoyl-CoA [cytosol] + AMP [cytosol] + PPi [cytosol]
   Genes: ACSL4

244. (reversible) (No2)
   0.0095785 prot_O95573 [extracellular] + pmet_HMR_0245_REV [cytosol] -> 9-heptadecenoyl-CoA [cytosol] + AMP [cytosol] + PPi [cytosol]
   Genes: ACSL3

245. (reversible) (No3)
   0.0095785 prot_O14975 [extracellular] + pmet_HMR_0245_REV [cytosol] -> 9-heptadecenoyl-CoA [cytosol] + AMP [cytosol] + PPi [cytosol]
   Genes: SLC27A2

246. (reversible) (No4)
   0.0095785 prot_P33121 [extracellular] + pmet_HMR_0245_REV [cytosol] -> 9-heptadecenoyl-CoA [cytosol] + AMP [cytosol] + PPi [cytosol]
   Genes: ACSL1

247. (reversible) (No5)
   0.0095785 prot_Q9UKU0 [extracellular] + pmet_HMR_0245_REV [cytosol] -> 9-heptadecenoyl-CoA [cytosol] + AMP [cytosol] + PPi [cytosol]
   Genes: ACSL6

248. (reversible) (No6)
   0.0095785 prot_Q9ULC5 [extracellular] + pmet_HMR_0245_REV [cytosol] -> 9-heptadecenoyl-CoA [cytosol] + AMP [cytosol] + PPi [cytosol]
   Genes: ACSL5

249. (No2)
   0.00023148 prot_O95573 [extracellular] + pmet_HMR_0245 [cytosol] -> 9-heptadecylenic acid [cytosol] + ATP [cytosol] + CoA [cytosol]
   Genes: ACSL3

250. (No3)
   0.00023148 prot_O14975 [extracellular] + pmet_HMR_0245 [cytosol] -> 9-heptadecylenic acid [cytosol] + ATP [cytosol] + CoA [cytosol]
   Genes: SLC27A2

251. (No4)
   0.00023148 prot_P33121 [extracellular] + pmet_HMR_0245 [cytosol] -> 9-heptadecylenic acid [cytosol] + ATP [cytosol] + CoA [cytosol]
   Genes: ACSL1

252. (No5)
   0.00023148 prot_Q9UKU0 [extracellular] + pmet_HMR_0245 [cytosol] -> 9-heptadecylenic acid [cytosol] + ATP [cytosol] + CoA [cytosol]
   Genes: ACSL6

253. (No6)
   0.00023148 prot_Q9ULC5 [extracellular] + pmet_HMR_0245 [cytosol] -> 9-heptadecylenic acid [cytosol] + ATP [cytosol] + CoA [cytosol]
   Genes: ACSL5

254. (arm)
   AMP + PPi + stearoyl-CoA -> pmet_HMR_0249  (cytosol)
   Genes: ACSL4 or ACOT2 or ACSL3 or SLC27A2 or ACSL1 or ACSL6 or ACSL5

255. (No1)
   0.00023148 prot_O60488 [extracellular] + pmet_HMR_0249 [cytosol] -> ATP [cytosol] + CoA [cytosol] + stearate [cytosol]
   Genes: ACSL4

256. (reversible) (arm)
   ATP + CoA + stearate -> pmet_HMR_0249_REV  (cytosol)
   Genes: ACSL4 or ACOT2 or ACSL3 or SLC27A2 or ACSL1 or ACSL6 or ACSL5

257. (reversible) (No1)
   0.0095785 prot_O60488 [extracellular] + pmet_HMR_0249_REV [cytosol] -> AMP [cytosol] + PPi [cytosol] + stearoyl-CoA [cytosol]
   Genes: ACSL4

258. (reversible) (No2)
   8.4175e-07 prot_P49753 [extracellular] + pmet_HMR_0249_REV [cytosol] -> AMP [cytosol] + PPi [cytosol] + stearoyl-CoA [cytosol]
   Genes: ACOT2

259. (reversible) (No3)
   0.0095785 prot_O95573 [extracellular] + pmet_HMR_0249_REV [cytosol] -> AMP [cytosol] + PPi [cytosol] + stearoyl-CoA [cytosol]
   Genes: ACSL3

260. (reversible) (No4)
   0.0095785 prot_O14975 [extracellular] + pmet_HMR_0249_REV [cytosol] -> AMP [cytosol] + PPi [cytosol] + stearoyl-CoA [cytosol]
   Genes: SLC27A2

261. (reversible) (No5)
   0.0095785 prot_P33121 [extracellular] + pmet_HMR_0249_REV [cytosol] -> AMP [cytosol] + PPi [cytosol] + stearoyl-CoA [cytosol]
   Genes: ACSL1

262. (reversible) (No6)
   0.0095785 prot_Q9UKU0 [extracellular] + pmet_HMR_0249_REV [cytosol] -> AMP [cytosol] + PPi [cytosol] + stearoyl-CoA [cytosol]
   Genes: ACSL6

263. (reversible) (No7)
   0.0095785 prot_Q9ULC5 [extracellular] + pmet_HMR_0249_REV [cytosol] -> AMP [cytosol] + PPi [cytosol] + stearoyl-CoA [cytosol]
   Genes: ACSL5

264. (No2)
   pmet_HMR_0249 [cytosol] + 0.01462 prot_P49753 [extracellular] -> ATP [cytosol] + CoA [cytosol] + stearate [cytosol]
   Genes: ACOT2

265. (No3)
   0.00023148 prot_O95573 [extracellular] + pmet_HMR_0249 [cytosol] -> ATP [cytosol] + CoA [cytosol] + stearate [cytosol]
   Genes: ACSL3

266. (No4)
   0.00023148 prot_O14975 [extracellular] + pmet_HMR_0249 [cytosol] -> ATP [cytosol] + CoA [cytosol] + stearate [cytosol]
   Genes: SLC27A2

267. (No5)
   0.00023148 prot_P33121 [extracellular] + pmet_HMR_0249 [cytosol] -> ATP [cytosol] + CoA [cytosol] + stearate [cytosol]
   Genes: ACSL1

268. (No6)
   0.00023148 prot_Q9UKU0 [extracellular] + pmet_HMR_0249 [cytosol] -> ATP [cytosol] + CoA [cytosol] + stearate [cytosol]
   Genes: ACSL6

269. (No7)
   0.00023148 prot_Q9ULC5 [extracellular] + pmet_HMR_0249 [cytosol] -> ATP [cytosol] + CoA [cytosol] + stearate [cytosol]
   Genes: ACSL5

270. (arm)
   (13Z)-octadecenoic acid + ATP + CoA -> pmet_HMR_0255  (cytosol)
   Genes: ACSL4 or ACSL3 or SLC27A2 or ACSL1 or ACSL6 or ACSL5

271. (No1)
   0.0095785 prot_O60488 [extracellular] + pmet_HMR_0255 [cytosol] -> (13Z)-octadecenoyl-CoA [cytosol] + AMP [cytosol] + PPi [cytosol]
   Genes: ACSL4

272. (arm)
   (13Z)-octadecenoyl-CoA + AMP + PPi -> pmet_HMR_0271  (cytosol)
   Genes: ACSL4 or ACSL3 or SLC27A2 or ACSL1 or ACSL6 or ACSL5

273. (No1)
   0.00023148 prot_O60488 [extracellular] + pmet_HMR_0271 [cytosol] -> (7Z)-octadecenoic acid [cytosol] + ATP [cytosol] + CoA [cytosol]
   Genes: ACSL4

274. (reversible) (arm)
   (7Z)-octadecenoic acid + ATP + CoA -> pmet_HMR_0271_REV  (cytosol)
   Genes: ACSL4 or ACSL3 or SLC27A2 or ACSL1 or ACSL6 or ACSL5

275. (reversible) (No1)
   0.0095785 prot_O60488 [extracellular] + pmet_HMR_0271_REV [cytosol] -> (13Z)-octadecenoyl-CoA [cytosol] + AMP [cytosol] + PPi [cytosol]
   Genes: ACSL4

276. (reversible) (arm)
   (13Z)-octadecenoyl-CoA + AMP + PPi -> pmet_HMR_0255_REV  (cytosol)
   Genes: ACSL4 or ACSL3 or SLC27A2 or ACSL1 or ACSL6 or ACSL5

277. (reversible) (No1)
   0.00023148 prot_O60488 [extracellular] + pmet_HMR_0255_REV [cytosol] -> (13Z)-octadecenoic acid [cytosol] + ATP [cytosol] + CoA [cytosol]
   Genes: ACSL4

278. (reversible) (No2)
   0.00023148 prot_O95573 [extracellular] + pmet_HMR_0255_REV [cytosol] -> (13Z)-octadecenoic acid [cytosol] + ATP [cytosol] + CoA [cytosol]
   Genes: ACSL3

279. (reversible) (No3)
   0.00023148 prot_O14975 [extracellular] + pmet_HMR_0255_REV [cytosol] -> (13Z)-octadecenoic acid [cytosol] + ATP [cytosol] + CoA [cytosol]
   Genes: SLC27A2

280. (reversible) (No4)
   0.00023148 prot_P33121 [extracellular] + pmet_HMR_0255_REV [cytosol] -> (13Z)-octadecenoic acid [cytosol] + ATP [cytosol] + CoA [cytosol]
   Genes: ACSL1

281. (reversible) (No5)
   0.00023148 prot_Q9UKU0 [extracellular] + pmet_HMR_0255_REV [cytosol] -> (13Z)-octadecenoic acid [cytosol] + ATP [cytosol] + CoA [cytosol]
   Genes: ACSL6

282. (reversible) (No6)
   0.00023148 prot_Q9ULC5 [extracellular] + pmet_HMR_0255_REV [cytosol] -> (13Z)-octadecenoic acid [cytosol] + ATP [cytosol] + CoA [cytosol]
   Genes: ACSL5

283. (reversible) (No2)
   0.0095785 prot_O95573 [extracellular] + pmet_HMR_0271_REV [cytosol] -> (13Z)-octadecenoyl-CoA [cytosol] + AMP [cytosol] + PPi [cytosol]
   Genes: ACSL3

284. (reversible) (No3)
   0.0095785 prot_O14975 [extracellular] + pmet_HMR_0271_REV [cytosol] -> (13Z)-octadecenoyl-CoA [cytosol] + AMP [cytosol] + PPi [cytosol]
   Genes: SLC27A2

285. (reversible) (No4)
   0.0095785 prot_P33121 [extracellular] + pmet_HMR_0271_REV [cytosol] -> (13Z)-octadecenoyl-CoA [cytosol] + AMP [cytosol] + PPi [cytosol]
   Genes: ACSL1

286. (reversible) (No5)
   0.0095785 prot_Q9UKU0 [extracellular] + pmet_HMR_0271_REV [cytosol] -> (13Z)-octadecenoyl-CoA [cytosol] + AMP [cytosol] + PPi [cytosol]
   Genes: ACSL6

287. (reversible) (No6)
   0.0095785 prot_Q9ULC5 [extracellular] + pmet_HMR_0271_REV [cytosol] -> (13Z)-octadecenoyl-CoA [cytosol] + AMP [cytosol] + PPi [cytosol]
   Genes: ACSL5

288. (No2)
   0.00023148 prot_O95573 [extracellular] + pmet_HMR_0271 [cytosol] -> (7Z)-octadecenoic acid [cytosol] + ATP [cytosol] + CoA [cytosol]
   Genes: ACSL3

289. (No3)
   0.00023148 prot_O14975 [extracellular] + pmet_HMR_0271 [cytosol] -> (7Z)-octadecenoic acid [cytosol] + ATP [cytosol] + CoA [cytosol]
   Genes: SLC27A2

290. (No4)
   0.00023148 prot_P33121 [extracellular] + pmet_HMR_0271 [cytosol] -> (7Z)-octadecenoic acid [cytosol] + ATP [cytosol] + CoA [cytosol]
   Genes: ACSL1

291. (No5)
   0.00023148 prot_Q9UKU0 [extracellular] + pmet_HMR_0271 [cytosol] -> (7Z)-octadecenoic acid [cytosol] + ATP [cytosol] + CoA [cytosol]
   Genes: ACSL6

292. (No6)
   0.00023148 prot_Q9ULC5 [extracellular] + pmet_HMR_0271 [cytosol] -> (7Z)-octadecenoic acid [cytosol] + ATP [cytosol] + CoA [cytosol]
   Genes: ACSL5

293. (No2)
   0.0095785 prot_O95573 [extracellular] + pmet_HMR_0255 [cytosol] -> (13Z)-octadecenoyl-CoA [cytosol] + AMP [cytosol] + PPi [cytosol]
   Genes: ACSL3

294. (No3)
   0.0095785 prot_O14975 [extracellular] + pmet_HMR_0255 [cytosol] -> (13Z)-octadecenoyl-CoA [cytosol] + AMP [cytosol] + PPi [cytosol]
   Genes: SLC27A2

295. (No4)
   0.0095785 prot_P33121 [extracellular] + pmet_HMR_0255 [cytosol] -> (13Z)-octadecenoyl-CoA [cytosol] + AMP [cytosol] + PPi [cytosol]
   Genes: ACSL1

296. (No5)
   0.0095785 prot_Q9UKU0 [extracellular] + pmet_HMR_0255 [cytosol] -> (13Z)-octadecenoyl-CoA [cytosol] + AMP [cytosol] + PPi [cytosol]
   Genes: ACSL6

297. (No6)
   0.0095785 prot_Q9ULC5 [extracellular] + pmet_HMR_0255 [cytosol] -> (13Z)-octadecenoyl-CoA [cytosol] + AMP [cytosol] + PPi [cytosol]
   Genes: ACSL5

298. (arm)
   AMP + cis-vaccenoyl-CoA + PPi -> pmet_HMR_0259  (cytosol)
   Genes: ACSL4 or ACSL3 or SLC27A2 or ACSL1 or ACSL6 or ACSL5

299. (No1)
   0.00023148 prot_O60488 [extracellular] + pmet_HMR_0259 [cytosol] -> ATP [cytosol] + cis-vaccenic acid [cytosol] + CoA [cytosol]
   Genes: ACSL4

300. (reversible) (arm)
   ATP + cis-vaccenic acid + CoA -> pmet_HMR_0259_REV  (cytosol)
   Genes: ACSL4 or ACSL3 or SLC27A2 or ACSL1 or ACSL6 or ACSL5

301. (reversible) (No1)
   0.0095785 prot_O60488 [extracellular] + pmet_HMR_0259_REV [cytosol] -> AMP [cytosol] + cis-vaccenoyl-CoA [cytosol] + PPi [cytosol]
   Genes: ACSL4

302. (reversible) (No2)
   0.0095785 prot_O95573 [extracellular] + pmet_HMR_0259_REV [cytosol] -> AMP [cytosol] + cis-vaccenoyl-CoA [cytosol] + PPi [cytosol]
   Genes: ACSL3

303. (reversible) (No3)
   0.0095785 prot_O14975 [extracellular] + pmet_HMR_0259_REV [cytosol] -> AMP [cytosol] + cis-vaccenoyl-CoA [cytosol] + PPi [cytosol]
   Genes: SLC27A2

304. (reversible) (No4)
   0.0095785 prot_P33121 [extracellular] + pmet_HMR_0259_REV [cytosol] -> AMP [cytosol] + cis-vaccenoyl-CoA [cytosol] + PPi [cytosol]
   Genes: ACSL1

305. (reversible) (No5)
   0.0095785 prot_Q9UKU0 [extracellular] + pmet_HMR_0259_REV [cytosol] -> AMP [cytosol] + cis-vaccenoyl-CoA [cytosol] + PPi [cytosol]
   Genes: ACSL6

306. (reversible) (No6)
   0.0095785 prot_Q9ULC5 [extracellular] + pmet_HMR_0259_REV [cytosol] -> AMP [cytosol] + cis-vaccenoyl-CoA [cytosol] + PPi [cytosol]
   Genes: ACSL5

307. (No2)
   0.00023148 prot_O95573 [extracellular] + pmet_HMR_0259 [cytosol] -> ATP [cytosol] + cis-vaccenic acid [cytosol] + CoA [cytosol]
   Genes: ACSL3

308. (No3)
   0.00023148 prot_O14975 [extracellular] + pmet_HMR_0259 [cytosol] -> ATP [cytosol] + cis-vaccenic acid [cytosol] + CoA [cytosol]
   Genes: SLC27A2

309. (No4)
   0.00023148 prot_P33121 [extracellular] + pmet_HMR_0259 [cytosol] -> ATP [cytosol] + cis-vaccenic acid [cytosol] + CoA [cytosol]
   Genes: ACSL1

310. (No5)
   0.00023148 prot_Q9UKU0 [extracellular] + pmet_HMR_0259 [cytosol] -> ATP [cytosol] + cis-vaccenic acid [cytosol] + CoA [cytosol]
   Genes: ACSL6

311. (No6)
   0.00023148 prot_Q9ULC5 [extracellular] + pmet_HMR_0259 [cytosol] -> ATP [cytosol] + cis-vaccenic acid [cytosol] + CoA [cytosol]
   Genes: ACSL5

312. (arm)
   (9E)-octadecenoyl-CoA + AMP + PPi -> pmet_HMR_0267  (cytosol)
   Genes: ACSL4 or ACSL3 or SLC27A2 or ACSL1 or ACSL6 or ACSL5

313. (No1)
   0.00023148 prot_O60488 [extracellular] + pmet_HMR_0267 [cytosol] -> ATP [cytosol] + CoA [cytosol] + elaidate [cytosol]
   Genes: ACSL4

314. (reversible) (arm)
   ATP + CoA + elaidate -> pmet_HMR_0267_REV  (cytosol)
   Genes: ACSL4 or ACSL3 or SLC27A2 or ACSL1 or ACSL6 or ACSL5

315. (reversible) (No1)
   0.0095785 prot_O60488 [extracellular] + pmet_HMR_0267_REV [cytosol] -> (9E)-octadecenoyl-CoA [cytosol] + AMP [cytosol] + PPi [cytosol]
   Genes: ACSL4

316. (reversible) (No2)
   0.0095785 prot_O95573 [extracellular] + pmet_HMR_0267_REV [cytosol] -> (9E)-octadecenoyl-CoA [cytosol] + AMP [cytosol] + PPi [cytosol]
   Genes: ACSL3

317. (reversible) (No3)
   0.0095785 prot_O14975 [extracellular] + pmet_HMR_0267_REV [cytosol] -> (9E)-octadecenoyl-CoA [cytosol] + AMP [cytosol] + PPi [cytosol]
   Genes: SLC27A2

318. (reversible) (No4)
   0.0095785 prot_P33121 [extracellular] + pmet_HMR_0267_REV [cytosol] -> (9E)-octadecenoyl-CoA [cytosol] + AMP [cytosol] + PPi [cytosol]
   Genes: ACSL1

319. (reversible) (No5)
   0.0095785 prot_Q9UKU0 [extracellular] + pmet_HMR_0267_REV [cytosol] -> (9E)-octadecenoyl-CoA [cytosol] + AMP [cytosol] + PPi [cytosol]
   Genes: ACSL6

320. (reversible) (No6)
   0.0095785 prot_Q9ULC5 [extracellular] + pmet_HMR_0267_REV [cytosol] -> (9E)-octadecenoyl-CoA [cytosol] + AMP [cytosol] + PPi [cytosol]
   Genes: ACSL5

321. (No2)
   0.00023148 prot_O95573 [extracellular] + pmet_HMR_0267 [cytosol] -> ATP [cytosol] + CoA [cytosol] + elaidate [cytosol]
   Genes: ACSL3

322. (No3)
   0.00023148 prot_O14975 [extracellular] + pmet_HMR_0267 [cytosol] -> ATP [cytosol] + CoA [cytosol] + elaidate [cytosol]
   Genes: SLC27A2

323. (No4)
   0.00023148 prot_P33121 [extracellular] + pmet_HMR_0267 [cytosol] -> ATP [cytosol] + CoA [cytosol] + elaidate [cytosol]
   Genes: ACSL1

324. (No5)
   0.00023148 prot_Q9UKU0 [extracellular] + pmet_HMR_0267 [cytosol] -> ATP [cytosol] + CoA [cytosol] + elaidate [cytosol]
   Genes: ACSL6

325. (No6)
   0.00023148 prot_Q9ULC5 [extracellular] + pmet_HMR_0267 [cytosol] -> ATP [cytosol] + CoA [cytosol] + elaidate [cytosol]
   Genes: ACSL5

326. (arm)
   (6Z,9Z)-octadecadienoic acid + ATP + CoA -> pmet_HMR_0275  (cytosol)
   Genes: ACSL4 or ACSL3 or SLC27A2 or ACSL1 or ACSL6 or ACSL5

327. (No1)
   0.0095785 prot_O60488 [extracellular] + pmet_HMR_0275 [cytosol] -> (6Z,9Z)-octadecadienoyl-CoA [cytosol] + AMP [cytosol] + PPi [cytosol]
   Genes: ACSL4

328. (reversible) (arm)
   (6Z,9Z)-octadecadienoyl-CoA + AMP + PPi -> pmet_HMR_0275_REV  (cytosol)
   Genes: ACSL4 or ACSL3 or SLC27A2 or ACSL1 or ACSL6 or ACSL5

329. (reversible) (No1)
   0.00023148 prot_O60488 [extracellular] + pmet_HMR_0275_REV [cytosol] -> (6Z,9Z)-octadecadienoic acid [cytosol] + ATP [cytosol] + CoA [cytosol]
   Genes: ACSL4

330. (reversible) (No2)
   0.00023148 prot_O95573 [extracellular] + pmet_HMR_0275_REV [cytosol] -> (6Z,9Z)-octadecadienoic acid [cytosol] + ATP [cytosol] + CoA [cytosol]
   Genes: ACSL3

331. (reversible) (No3)
   0.00023148 prot_O14975 [extracellular] + pmet_HMR_0275_REV [cytosol] -> (6Z,9Z)-octadecadienoic acid [cytosol] + ATP [cytosol] + CoA [cytosol]
   Genes: SLC27A2

332. (reversible) (No4)
   0.00023148 prot_P33121 [extracellular] + pmet_HMR_0275_REV [cytosol] -> (6Z,9Z)-octadecadienoic acid [cytosol] + ATP [cytosol] + CoA [cytosol]
   Genes: ACSL1

333. (reversible) (No5)
   0.00023148 prot_Q9UKU0 [extracellular] + pmet_HMR_0275_REV [cytosol] -> (6Z,9Z)-octadecadienoic acid [cytosol] + ATP [cytosol] + CoA [cytosol]
   Genes: ACSL6

334. (reversible) (No6)
   0.00023148 prot_Q9ULC5 [extracellular] + pmet_HMR_0275_REV [cytosol] -> (6Z,9Z)-octadecadienoic acid [cytosol] + ATP [cytosol] + CoA [cytosol]
   Genes: ACSL5

335. (No2)
   0.0095785 prot_O95573 [extracellular] + pmet_HMR_0275 [cytosol] -> (6Z,9Z)-octadecadienoyl-CoA [cytosol] + AMP [cytosol] + PPi [cytosol]
   Genes: ACSL3

336. (No3)
   0.0095785 prot_O14975 [extracellular] + pmet_HMR_0275 [cytosol] -> (6Z,9Z)-octadecadienoyl-CoA [cytosol] + AMP [cytosol] + PPi [cytosol]
   Genes: SLC27A2

337. (No4)
   0.0095785 prot_P33121 [extracellular] + pmet_HMR_0275 [cytosol] -> (6Z,9Z)-octadecadienoyl-CoA [cytosol] + AMP [cytosol] + PPi [cytosol]
   Genes: ACSL1

338. (No5)
   0.0095785 prot_Q9UKU0 [extracellular] + pmet_HMR_0275 [cytosol] -> (6Z,9Z)-octadecadienoyl-CoA [cytosol] + AMP [cytosol] + PPi [cytosol]
   Genes: ACSL6

339. (No6)
   0.0095785 prot_Q9ULC5 [extracellular] + pmet_HMR_0275 [cytosol] -> (6Z,9Z)-octadecadienoyl-CoA [cytosol] + AMP [cytosol] + PPi [cytosol]
   Genes: ACSL5

340. (arm)
   AMP + nonadecanoyl-CoA + PPi -> pmet_HMR_0279  (cytosol)
   Genes: ACSL4 or ACSL3 or SLC27A2 or ACSL1 or ACSL6 or ACSL5

341. (No1)
   0.00023148 prot_O60488 [extracellular] + pmet_HMR_0279 [cytosol] -> ATP [cytosol] + CoA [cytosol] + nonadecylic acid [cytosol]
   Genes: ACSL4

342. (reversible) (arm)
   ATP + CoA + nonadecylic acid -> pmet_HMR_0279_REV  (cytosol)
   Genes: ACSL4 or ACSL3 or SLC27A2 or ACSL1 or ACSL6 or ACSL5

343. (reversible) (No1)
   0.0095785 prot_O60488 [extracellular] + pmet_HMR_0279_REV [cytosol] -> AMP [cytosol] + nonadecanoyl-CoA [cytosol] + PPi [cytosol]
   Genes: ACSL4

344. (reversible) (No2)
   0.0095785 prot_O95573 [extracellular] + pmet_HMR_0279_REV [cytosol] -> AMP [cytosol] + nonadecanoyl-CoA [cytosol] + PPi [cytosol]
   Genes: ACSL3

345. (reversible) (No3)
   0.0095785 prot_O14975 [extracellular] + pmet_HMR_0279_REV [cytosol] -> AMP [cytosol] + nonadecanoyl-CoA [cytosol] + PPi [cytosol]
   Genes: SLC27A2

346. (reversible) (No4)
   0.0095785 prot_P33121 [extracellular] + pmet_HMR_0279_REV [cytosol] -> AMP [cytosol] + nonadecanoyl-CoA [cytosol] + PPi [cytosol]
   Genes: ACSL1

347. (reversible) (No5)
   0.0095785 prot_Q9UKU0 [extracellular] + pmet_HMR_0279_REV [cytosol] -> AMP [cytosol] + nonadecanoyl-CoA [cytosol] + PPi [cytosol]
   Genes: ACSL6

348. (reversible) (No6)
   0.0095785 prot_Q9ULC5 [extracellular] + pmet_HMR_0279_REV [cytosol] -> AMP [cytosol] + nonadecanoyl-CoA [cytosol] + PPi [cytosol]
   Genes: ACSL5

349. (No2)
   0.00023148 prot_O95573 [extracellular] + pmet_HMR_0279 [cytosol] -> ATP [cytosol] + CoA [cytosol] + nonadecylic acid [cytosol]
   Genes: ACSL3

350. (No3)
   0.00023148 prot_O14975 [extracellular] + pmet_HMR_0279 [cytosol] -> ATP [cytosol] + CoA [cytosol] + nonadecylic acid [cytosol]
   Genes: SLC27A2

351. (No4)
   0.00023148 prot_P33121 [extracellular] + pmet_HMR_0279 [cytosol] -> ATP [cytosol] + CoA [cytosol] + nonadecylic acid [cytosol]
   Genes: ACSL1

352. (No5)
   0.00023148 prot_Q9UKU0 [extracellular] + pmet_HMR_0279 [cytosol] -> ATP [cytosol] + CoA [cytosol] + nonadecylic acid [cytosol]
   Genes: ACSL6

353. (No6)
   0.00023148 prot_Q9ULC5 [extracellular] + pmet_HMR_0279 [cytosol] -> ATP [cytosol] + CoA [cytosol] + nonadecylic acid [cytosol]
   Genes: ACSL5

354. (arm)
   AMP + eicosanoyl-CoA + PPi -> pmet_HMR_0283  (cytosol)
   Genes: ACSL4 or ACSL3 or SLC27A2 or ACSL1 or ACSL6 or ACSL5

355. (No1)
   0.00023148 prot_O60488 [extracellular] + pmet_HMR_0283 [cytosol] -> ATP [cytosol] + CoA [cytosol] + eicosanoate [cytosol]
   Genes: ACSL4

356. (reversible) (arm)
   ATP + CoA + eicosanoate -> pmet_HMR_0283_REV  (cytosol)
   Genes: ACSL4 or ACSL3 or SLC27A2 or ACSL1 or ACSL6 or ACSL5

357. (reversible) (No1)
   0.0095785 prot_O60488 [extracellular] + pmet_HMR_0283_REV [cytosol] -> AMP [cytosol] + eicosanoyl-CoA [cytosol] + PPi [cytosol]
   Genes: ACSL4

358. (reversible) (No2)
   0.0095785 prot_O95573 [extracellular] + pmet_HMR_0283_REV [cytosol] -> AMP [cytosol] + eicosanoyl-CoA [cytosol] + PPi [cytosol]
   Genes: ACSL3

359. (reversible) (No3)
   0.0095785 prot_O14975 [extracellular] + pmet_HMR_0283_REV [cytosol] -> AMP [cytosol] + eicosanoyl-CoA [cytosol] + PPi [cytosol]
   Genes: SLC27A2

360. (reversible) (No4)
   0.0095785 prot_P33121 [extracellular] + pmet_HMR_0283_REV [cytosol] -> AMP [cytosol] + eicosanoyl-CoA [cytosol] + PPi [cytosol]
   Genes: ACSL1

361. (reversible) (No5)
   0.0095785 prot_Q9UKU0 [extracellular] + pmet_HMR_0283_REV [cytosol] -> AMP [cytosol] + eicosanoyl-CoA [cytosol] + PPi [cytosol]
   Genes: ACSL6

362. (reversible) (No6)
   0.0095785 prot_Q9ULC5 [extracellular] + pmet_HMR_0283_REV [cytosol] -> AMP [cytosol] + eicosanoyl-CoA [cytosol] + PPi [cytosol]
   Genes: ACSL5

363. (No2)
   0.00023148 prot_O95573 [extracellular] + pmet_HMR_0283 [cytosol] -> ATP [cytosol] + CoA [cytosol] + eicosanoate [cytosol]
   Genes: ACSL3

364. (No3)
   0.00023148 prot_O14975 [extracellular] + pmet_HMR_0283 [cytosol] -> ATP [cytosol] + CoA [cytosol] + eicosanoate [cytosol]
   Genes: SLC27A2

365. (No4)
   0.00023148 prot_P33121 [extracellular] + pmet_HMR_0283 [cytosol] -> ATP [cytosol] + CoA [cytosol] + eicosanoate [cytosol]
   Genes: ACSL1

366. (No5)
   0.00023148 prot_Q9UKU0 [extracellular] + pmet_HMR_0283 [cytosol] -> ATP [cytosol] + CoA [cytosol] + eicosanoate [cytosol]
   Genes: ACSL6

367. (No6)
   0.00023148 prot_Q9ULC5 [extracellular] + pmet_HMR_0283 [cytosol] -> ATP [cytosol] + CoA [cytosol] + eicosanoate [cytosol]
   Genes: ACSL5

368. (arm)
   (13Z)-eicosenoic acid + ATP + CoA -> pmet_HMR_0289  (cytosol)
   Genes: ACSL4 or ACSL3 or SLC27A2 or ACSL1 or ACSL6 or ACSL5

369. (No1)
   0.0095785 prot_O60488 [extracellular] + pmet_HMR_0289 [cytosol] -> (13Z)-eicosenoyl-CoA [cytosol] + AMP [cytosol] + PPi [cytosol]
   Genes: ACSL4

370. (reversible) (arm)
   (13Z)-eicosenoyl-CoA + AMP + PPi -> pmet_HMR_0289_REV  (cytosol)
   Genes: ACSL4 or ACSL3 or SLC27A2 or ACSL1 or ACSL6 or ACSL5

371. (reversible) (No1)
   0.00023148 prot_O60488 [extracellular] + pmet_HMR_0289_REV [cytosol] -> (13Z)-eicosenoic acid [cytosol] + ATP [cytosol] + CoA [cytosol]
   Genes: ACSL4

372. (reversible) (No2)
   0.00023148 prot_O95573 [extracellular] + pmet_HMR_0289_REV [cytosol] -> (13Z)-eicosenoic acid [cytosol] + ATP [cytosol] + CoA [cytosol]
   Genes: ACSL3

373. (reversible) (No3)
   0.00023148 prot_O14975 [extracellular] + pmet_HMR_0289_REV [cytosol] -> (13Z)-eicosenoic acid [cytosol] + ATP [cytosol] + CoA [cytosol]
   Genes: SLC27A2

374. (reversible) (No4)
   0.00023148 prot_P33121 [extracellular] + pmet_HMR_0289_REV [cytosol] -> (13Z)-eicosenoic acid [cytosol] + ATP [cytosol] + CoA [cytosol]
   Genes: ACSL1

375. (reversible) (No5)
   0.00023148 prot_Q9UKU0 [extracellular] + pmet_HMR_0289_REV [cytosol] -> (13Z)-eicosenoic acid [cytosol] + ATP [cytosol] + CoA [cytosol]
   Genes: ACSL6

376. (reversible) (No6)
   0.00023148 prot_Q9ULC5 [extracellular] + pmet_HMR_0289_REV [cytosol] -> (13Z)-eicosenoic acid [cytosol] + ATP [cytosol] + CoA [cytosol]
   Genes: ACSL5

377. (No2)
   0.0095785 prot_O95573 [extracellular] + pmet_HMR_0289 [cytosol] -> (13Z)-eicosenoyl-CoA [cytosol] + AMP [cytosol] + PPi [cytosol]
   Genes: ACSL3

378. (No3)
   0.0095785 prot_O14975 [extracellular] + pmet_HMR_0289 [cytosol] -> (13Z)-eicosenoyl-CoA [cytosol] + AMP [cytosol] + PPi [cytosol]
   Genes: SLC27A2

379. (No4)
   0.0095785 prot_P33121 [extracellular] + pmet_HMR_0289 [cytosol] -> (13Z)-eicosenoyl-CoA [cytosol] + AMP [cytosol] + PPi [cytosol]
   Genes: ACSL1

380. (No5)
   0.0095785 prot_Q9UKU0 [extracellular] + pmet_HMR_0289 [cytosol] -> (13Z)-eicosenoyl-CoA [cytosol] + AMP [cytosol] + PPi [cytosol]
   Genes: ACSL6

381. (No6)
   0.0095785 prot_Q9ULC5 [extracellular] + pmet_HMR_0289 [cytosol] -> (13Z)-eicosenoyl-CoA [cytosol] + AMP [cytosol] + PPi [cytosol]
   Genes: ACSL5

382. (arm)
   (11Z)-eicosenoyl-CoA + AMP + PPi -> pmet_HMR_0293  (cytosol)
   Genes: ACSL4 or ACSL3 or SLC27A2 or ACSL1 or ACSL6 or ACSL5

383. (No1)
   0.00023148 prot_O60488 [extracellular] + pmet_HMR_0293 [cytosol] -> ATP [cytosol] + cis-gondoic acid [cytosol] + CoA [cytosol]
   Genes: ACSL4

384. (reversible) (arm)
   ATP + cis-gondoic acid + CoA -> pmet_HMR_0293_REV  (cytosol)
   Genes: ACSL4 or ACSL3 or SLC27A2 or ACSL1 or ACSL6 or ACSL5

385. (reversible) (No1)
   0.0095785 prot_O60488 [extracellular] + pmet_HMR_0293_REV [cytosol] -> (11Z)-eicosenoyl-CoA [cytosol] + AMP [cytosol] + PPi [cytosol]
   Genes: ACSL4

386. (reversible) (No2)
   0.0095785 prot_O95573 [extracellular] + pmet_HMR_0293_REV [cytosol] -> (11Z)-eicosenoyl-CoA [cytosol] + AMP [cytosol] + PPi [cytosol]
   Genes: ACSL3

387. (reversible) (No3)
   0.0095785 prot_O14975 [extracellular] + pmet_HMR_0293_REV [cytosol] -> (11Z)-eicosenoyl-CoA [cytosol] + AMP [cytosol] + PPi [cytosol]
   Genes: SLC27A2

388. (reversible) (No4)
   0.0095785 prot_P33121 [extracellular] + pmet_HMR_0293_REV [cytosol] -> (11Z)-eicosenoyl-CoA [cytosol] + AMP [cytosol] + PPi [cytosol]
   Genes: ACSL1

389. (reversible) (No5)
   0.0095785 prot_Q9UKU0 [extracellular] + pmet_HMR_0293_REV [cytosol] -> (11Z)-eicosenoyl-CoA [cytosol] + AMP [cytosol] + PPi [cytosol]
   Genes: ACSL6

390. (reversible) (No6)
   0.0095785 prot_Q9ULC5 [extracellular] + pmet_HMR_0293_REV [cytosol] -> (11Z)-eicosenoyl-CoA [cytosol] + AMP [cytosol] + PPi [cytosol]
   Genes: ACSL5

391. (No2)
   0.00023148 prot_O95573 [extracellular] + pmet_HMR_0293 [cytosol] -> ATP [cytosol] + cis-gondoic acid [cytosol] + CoA [cytosol]
   Genes: ACSL3

392. (No3)
   0.00023148 prot_O14975 [extracellular] + pmet_HMR_0293 [cytosol] -> ATP [cytosol] + cis-gondoic acid [cytosol] + CoA [cytosol]
   Genes: SLC27A2

393. (No4)
   0.00023148 prot_P33121 [extracellular] + pmet_HMR_0293 [cytosol] -> ATP [cytosol] + cis-gondoic acid [cytosol] + CoA [cytosol]
   Genes: ACSL1

394. (No5)
   0.00023148 prot_Q9UKU0 [extracellular] + pmet_HMR_0293 [cytosol] -> ATP [cytosol] + cis-gondoic acid [cytosol] + CoA [cytosol]
   Genes: ACSL6

395. (No6)
   0.00023148 prot_Q9ULC5 [extracellular] + pmet_HMR_0293 [cytosol] -> ATP [cytosol] + cis-gondoic acid [cytosol] + CoA [cytosol]
   Genes: ACSL5

396. (arm)
   9-eicosenoic acid + ATP + CoA -> pmet_HMR_0297  (cytosol)
   Genes: ACSL4 or ACSL3 or SLC27A2 or ACSL1 or ACSL6 or ACSL5

397. (No1)
   0.0095785 prot_O60488 [extracellular] + pmet_HMR_0297 [cytosol] -> 9-eicosenoyl-CoA [cytosol] + AMP [cytosol] + PPi [cytosol]
   Genes: ACSL4

398. (reversible) (arm)
   9-eicosenoyl-CoA + AMP + PPi -> pmet_HMR_0297_REV  (cytosol)
   Genes: ACSL4 or ACSL3 or SLC27A2 or ACSL1 or ACSL6 or ACSL5

399. (reversible) (No1)
   0.00023148 prot_O60488 [extracellular] + pmet_HMR_0297_REV [cytosol] -> 9-eicosenoic acid [cytosol] + ATP [cytosol] + CoA [cytosol]
   Genes: ACSL4

400. (reversible) (No2)
   0.00023148 prot_O95573 [extracellular] + pmet_HMR_0297_REV [cytosol] -> 9-eicosenoic acid [cytosol] + ATP [cytosol] + CoA [cytosol]
   Genes: ACSL3

401. (reversible) (No3)
   0.00023148 prot_O14975 [extracellular] + pmet_HMR_0297_REV [cytosol] -> 9-eicosenoic acid [cytosol] + ATP [cytosol] + CoA [cytosol]
   Genes: SLC27A2

402. (reversible) (No4)
   0.00023148 prot_P33121 [extracellular] + pmet_HMR_0297_REV [cytosol] -> 9-eicosenoic acid [cytosol] + ATP [cytosol] + CoA [cytosol]
   Genes: ACSL1

403. (reversible) (No5)
   0.00023148 prot_Q9UKU0 [extracellular] + pmet_HMR_0297_REV [cytosol] -> 9-eicosenoic acid [cytosol] + ATP [cytosol] + CoA [cytosol]
   Genes: ACSL6

404. (reversible) (No6)
   0.00023148 prot_Q9ULC5 [extracellular] + pmet_HMR_0297_REV [cytosol] -> 9-eicosenoic acid [cytosol] + ATP [cytosol] + CoA [cytosol]
   Genes: ACSL5

405. (No2)
   0.0095785 prot_O95573 [extracellular] + pmet_HMR_0297 [cytosol] -> 9-eicosenoyl-CoA [cytosol] + AMP [cytosol] + PPi [cytosol]
   Genes: ACSL3

406. (No3)
   0.0095785 prot_O14975 [extracellular] + pmet_HMR_0297 [cytosol] -> 9-eicosenoyl-CoA [cytosol] + AMP [cytosol] + PPi [cytosol]
   Genes: SLC27A2

407. (No4)
   0.0095785 prot_P33121 [extracellular] + pmet_HMR_0297 [cytosol] -> 9-eicosenoyl-CoA [cytosol] + AMP [cytosol] + PPi [cytosol]
   Genes: ACSL1

408. (No5)
   0.0095785 prot_Q9UKU0 [extracellular] + pmet_HMR_0297 [cytosol] -> 9-eicosenoyl-CoA [cytosol] + AMP [cytosol] + PPi [cytosol]
   Genes: ACSL6

409. (No6)
   0.0095785 prot_Q9ULC5 [extracellular] + pmet_HMR_0297 [cytosol] -> 9-eicosenoyl-CoA [cytosol] + AMP [cytosol] + PPi [cytosol]
   Genes: ACSL5

410. (arm)
   (8Z,11Z)-eicosadienoyl-CoA + AMP + PPi -> pmet_HMR_0301  (cytosol)
   Genes: ACSL4 or ACSL3 or SLC27A2 or ACSL1 or ACSL6 or ACSL5

411. (No1)
   0.00023148 prot_O60488 [extracellular] + pmet_HMR_0301 [cytosol] -> 8,11-eicosadienoic acid [cytosol] + ATP [cytosol] + CoA [cytosol]
   Genes: ACSL4

412. (reversible) (arm)
   8,11-eicosadienoic acid + ATP + CoA -> pmet_HMR_0301_REV  (cytosol)
   Genes: ACSL4 or ACSL3 or SLC27A2 or ACSL1 or ACSL6 or ACSL5

413. (reversible) (No1)
   0.0095785 prot_O60488 [extracellular] + pmet_HMR_0301_REV [cytosol] -> (8Z,11Z)-eicosadienoyl-CoA [cytosol] + AMP [cytosol] + PPi [cytosol]
   Genes: ACSL4

414. (reversible) (No2)
   0.0095785 prot_O95573 [extracellular] + pmet_HMR_0301_REV [cytosol] -> (8Z,11Z)-eicosadienoyl-CoA [cytosol] + AMP [cytosol] + PPi [cytosol]
   Genes: ACSL3

415. (reversible) (No3)
   0.0095785 prot_O14975 [extracellular] + pmet_HMR_0301_REV [cytosol] -> (8Z,11Z)-eicosadienoyl-CoA [cytosol] + AMP [cytosol] + PPi [cytosol]
   Genes: SLC27A2

416. (reversible) (No4)
   0.0095785 prot_P33121 [extracellular] + pmet_HMR_0301_REV [cytosol] -> (8Z,11Z)-eicosadienoyl-CoA [cytosol] + AMP [cytosol] + PPi [cytosol]
   Genes: ACSL1

417. (reversible) (No5)
   0.0095785 prot_Q9UKU0 [extracellular] + pmet_HMR_0301_REV [cytosol] -> (8Z,11Z)-eicosadienoyl-CoA [cytosol] + AMP [cytosol] + PPi [cytosol]
   Genes: ACSL6

418. (reversible) (No6)
   0.0095785 prot_Q9ULC5 [extracellular] + pmet_HMR_0301_REV [cytosol] -> (8Z,11Z)-eicosadienoyl-CoA [cytosol] + AMP [cytosol] + PPi [cytosol]
   Genes: ACSL5

419. (No2)
   0.00023148 prot_O95573 [extracellular] + pmet_HMR_0301 [cytosol] -> 8,11-eicosadienoic acid [cytosol] + ATP [cytosol] + CoA [cytosol]
   Genes: ACSL3

420. (No3)
   0.00023148 prot_O14975 [extracellular] + pmet_HMR_0301 [cytosol] -> 8,11-eicosadienoic acid [cytosol] + ATP [cytosol] + CoA [cytosol]
   Genes: SLC27A2

421. (No4)
   0.00023148 prot_P33121 [extracellular] + pmet_HMR_0301 [cytosol] -> 8,11-eicosadienoic acid [cytosol] + ATP [cytosol] + CoA [cytosol]
   Genes: ACSL1

422. (No5)
   0.00023148 prot_Q9UKU0 [extracellular] + pmet_HMR_0301 [cytosol] -> 8,11-eicosadienoic acid [cytosol] + ATP [cytosol] + CoA [cytosol]
   Genes: ACSL6

423. (No6)
   0.00023148 prot_Q9ULC5 [extracellular] + pmet_HMR_0301 [cytosol] -> 8,11-eicosadienoic acid [cytosol] + ATP [cytosol] + CoA [cytosol]
   Genes: ACSL5

424. (arm)
   (5Z,8Z,11Z)-eicosatrienoyl-CoA + AMP + PPi -> pmet_HMR_0305  (cytosol)
   Genes: ACSL4 or ACSL3 or SLC27A2 or ACSL1 or ACSL6 or ACSL5

425. (No1)
   0.00023148 prot_O60488 [extracellular] + pmet_HMR_0305 [cytosol] -> ATP [cytosol] + CoA [cytosol] + mead acid [cytosol]
   Genes: ACSL4

426. (reversible) (arm)
   ATP + CoA + mead acid -> pmet_HMR_0305_REV  (cytosol)
   Genes: ACSL4 or ACSL3 or SLC27A2 or ACSL1 or ACSL6 or ACSL5

427. (reversible) (No1)
   0.0095785 prot_O60488 [extracellular] + pmet_HMR_0305_REV [cytosol] -> (5Z,8Z,11Z)-eicosatrienoyl-CoA [cytosol] + AMP [cytosol] + PPi [cytosol]
   Genes: ACSL4

428. (reversible) (No2)
   0.0095785 prot_O95573 [extracellular] + pmet_HMR_0305_REV [cytosol] -> (5Z,8Z,11Z)-eicosatrienoyl-CoA [cytosol] + AMP [cytosol] + PPi [cytosol]
   Genes: ACSL3

429. (reversible) (No3)
   0.0095785 prot_O14975 [extracellular] + pmet_HMR_0305_REV [cytosol] -> (5Z,8Z,11Z)-eicosatrienoyl-CoA [cytosol] + AMP [cytosol] + PPi [cytosol]
   Genes: SLC27A2

430. (reversible) (No4)
   0.0095785 prot_P33121 [extracellular] + pmet_HMR_0305_REV [cytosol] -> (5Z,8Z,11Z)-eicosatrienoyl-CoA [cytosol] + AMP [cytosol] + PPi [cytosol]
   Genes: ACSL1

431. (reversible) (No5)
   0.0095785 prot_Q9UKU0 [extracellular] + pmet_HMR_0305_REV [cytosol] -> (5Z,8Z,11Z)-eicosatrienoyl-CoA [cytosol] + AMP [cytosol] + PPi [cytosol]
   Genes: ACSL6

432. (reversible) (No6)
   0.0095785 prot_Q9ULC5 [extracellular] + pmet_HMR_0305_REV [cytosol] -> (5Z,8Z,11Z)-eicosatrienoyl-CoA [cytosol] + AMP [cytosol] + PPi [cytosol]
   Genes: ACSL5

433. (No2)
   0.00023148 prot_O95573 [extracellular] + pmet_HMR_0305 [cytosol] -> ATP [cytosol] + CoA [cytosol] + mead acid [cytosol]
   Genes: ACSL3

434. (No3)
   0.00023148 prot_O14975 [extracellular] + pmet_HMR_0305 [cytosol] -> ATP [cytosol] + CoA [cytosol] + mead acid [cytosol]
   Genes: SLC27A2

435. (No4)
   0.00023148 prot_P33121 [extracellular] + pmet_HMR_0305 [cytosol] -> ATP [cytosol] + CoA [cytosol] + mead acid [cytosol]
   Genes: ACSL1

436. (No5)
   0.00023148 prot_Q9UKU0 [extracellular] + pmet_HMR_0305 [cytosol] -> ATP [cytosol] + CoA [cytosol] + mead acid [cytosol]
   Genes: ACSL6

437. (No6)
   0.00023148 prot_Q9ULC5 [extracellular] + pmet_HMR_0305 [cytosol] -> ATP [cytosol] + CoA [cytosol] + mead acid [cytosol]
   Genes: ACSL5

438. (arm)
   AMP + heneicosanoyl-CoA + PPi -> pmet_HMR_0309  (cytosol)
   Genes: ACSL4 or ACSL3 or SLC27A2 or ACSL1 or ACSL6 or ACSL5

439. (No1)
   0.00023148 prot_O60488 [extracellular] + pmet_HMR_0309 [cytosol] -> ATP [cytosol] + CoA [cytosol] + henicosanoic acid [cytosol]
   Genes: ACSL4

440. (reversible) (arm)
   ATP + CoA + henicosanoic acid -> pmet_HMR_0309_REV  (cytosol)
   Genes: ACSL4 or ACSL3 or SLC27A2 or ACSL1 or ACSL6 or ACSL5

441. (reversible) (No1)
   0.0095785 prot_O60488 [extracellular] + pmet_HMR_0309_REV [cytosol] -> AMP [cytosol] + heneicosanoyl-CoA [cytosol] + PPi [cytosol]
   Genes: ACSL4

442. (reversible) (No2)
   0.0095785 prot_O95573 [extracellular] + pmet_HMR_0309_REV [cytosol] -> AMP [cytosol] + heneicosanoyl-CoA [cytosol] + PPi [cytosol]
   Genes: ACSL3

443. (reversible) (No3)
   0.0095785 prot_O14975 [extracellular] + pmet_HMR_0309_REV [cytosol] -> AMP [cytosol] + heneicosanoyl-CoA [cytosol] + PPi [cytosol]
   Genes: SLC27A2

444. (reversible) (No4)
   0.0095785 prot_P33121 [extracellular] + pmet_HMR_0309_REV [cytosol] -> AMP [cytosol] + heneicosanoyl-CoA [cytosol] + PPi [cytosol]
   Genes: ACSL1

445. (reversible) (No5)
   0.0095785 prot_Q9UKU0 [extracellular] + pmet_HMR_0309_REV [cytosol] -> AMP [cytosol] + heneicosanoyl-CoA [cytosol] + PPi [cytosol]
   Genes: ACSL6

446. (reversible) (No6)
   0.0095785 prot_Q9ULC5 [extracellular] + pmet_HMR_0309_REV [cytosol] -> AMP [cytosol] + heneicosanoyl-CoA [cytosol] + PPi [cytosol]
   Genes: ACSL5

447. (No2)
   0.00023148 prot_O95573 [extracellular] + pmet_HMR_0309 [cytosol] -> ATP [cytosol] + CoA [cytosol] + henicosanoic acid [cytosol]
   Genes: ACSL3

448. (No3)
   0.00023148 prot_O14975 [extracellular] + pmet_HMR_0309 [cytosol] -> ATP [cytosol] + CoA [cytosol] + henicosanoic acid [cytosol]
   Genes: SLC27A2

449. (No4)
   0.00023148 prot_P33121 [extracellular] + pmet_HMR_0309 [cytosol] -> ATP [cytosol] + CoA [cytosol] + henicosanoic acid [cytosol]
   Genes: ACSL1

450. (No5)
   0.00023148 prot_Q9UKU0 [extracellular] + pmet_HMR_0309 [cytosol] -> ATP [cytosol] + CoA [cytosol] + henicosanoic acid [cytosol]
   Genes: ACSL6

451. (No6)
   0.00023148 prot_Q9ULC5 [extracellular] + pmet_HMR_0309 [cytosol] -> ATP [cytosol] + CoA [cytosol] + henicosanoic acid [cytosol]
   Genes: ACSL5

452. (arm)
   AMP + docosanoyl-CoA + PPi -> pmet_HMR_0313  (cytosol)
   Genes: ACSL4 or ACSL3 or SLC27A2 or ACSL1 or ACSL6 or ACSL5

453. (No1)
   0.00023148 prot_O60488 [extracellular] + pmet_HMR_0313 [cytosol] -> ATP [cytosol] + behenic acid [cytosol] + CoA [cytosol]
   Genes: ACSL4

454. (reversible) (arm)
   ATP + behenic acid + CoA -> pmet_HMR_0313_REV  (cytosol)
   Genes: ACSL4 or ACSL3 or SLC27A2 or ACSL1 or ACSL6 or ACSL5

455. (reversible) (No1)
   0.0095785 prot_O60488 [extracellular] + pmet_HMR_0313_REV [cytosol] -> AMP [cytosol] + docosanoyl-CoA [cytosol] + PPi [cytosol]
   Genes: ACSL4